Organism: Azoarcus indigens. Proteins placed by automatic annotation (unreviewed entries).

Sub-pathway: XMP from IMP
Step 1 of 1: IMP dehydrogenase (EC 1.1.1.205). Genes: guaB (C7389_102240, A0A4R6EEW2)
  IMP + NAD(+) + H2O = XMP + NADH + H(+) [RHEA:11708]

Pathway: XMP biosynthesis via de novo pathway (purine metabolism) in Azoarcus indigens.
